A KEGG organism pathway
Organism: Leuconostoc gelidum JB7 (Prokaryotes > Bacteria > Bacilli > Leuconostoc)
Derived from the reference map by orthology, which does not show that the pathway is active here.

## Reactions
- L-Asparagine => L-Aspartate. L-Asparagine + H2O <=> L-Aspartate + Ammonia (R00485, EC 3.5.1.1). Catalysed by L-asparaginase: C269_05440.
- Glycine <=> L-Serine. 5,10-Methylenetetrahydrofolate + Glycine + H2O <=> Tetrahydrofolate + L-Serine (R00945, EC 2.1.2.1). Catalysed by glycine hydroxymethyltransferase: glyA (C269_05410).

This pathway is Cyanoamino acid metabolism - Leuconostoc gelidum JB7.
KEGG pathway lge00460
Class: Metabolism > Metabolism of other amino acids
